Pathway: Oxidative phosphorylation - Trichomonas vaginalis
KEGG pathway tva00190
Organism: Trichomonas vaginalis (Eukaryotes > Protists > Metamonada > Trichomonads)
Projected from a reference pathway through KEGG orthologs, so not all of it need apply to this organism.
Class: Metabolism > Energy metabolism

Reactions:
* Ubiquinone + NADH + H+ => Ubiquinol + NAD+. Ubiquinone + NADH + H+ + 4 H+ <=> Ubiquinol + NAD+ + 4 H+ (R11945, EC 7.1.1.2). Catalysed by NADH dehydrogenase (ubiquinone) flavoprotein 1: TVAG_2v0905620; NADH dehydrogenase (ubiquinone) flavoprotein 2: TVAG_2v0162180.

Other genes on the map:
* TVAG_2v0424890: V-type proton ATPase catalytic subunit a family [K02145; EC 7.1.2.2]
* TVAG_2v0424900: V-type proton ATPase catalytic subunit a family [K02145; EC 7.1.2.2]
* TVAG_2v0814910: V-type ATP synthase regulatory subunit B/beta family [K02147]
* TVAG_2v0612290: V-type ATP synthase regulatory subunit B/beta family [K02147]
* TVAG_2v0418010: proton-exporting ATPase activity, phosphorylative mechanism [K02148]
* TVAG_2v0960560: ATPase activity, coupled to transmembrane movement of substances [K02149]
* TVAG_2v0838400: proton-transporting ATPase activity, rotational mechanism [K02150]
* TVAG_2v1040600: proton-transporting ATPase activity, rotational mechanism [K02150]
* TVAG_2v0031800: proton-transporting ATPase activity, rotational mechanism [K02150]
* TVAG_2v0678680: proton-transporting ATPase activity, rotational mechanism [K02150]
* TVAG_2v0216410: proton-transporting ATPase activity, rotational mechanism [K02151]
* TVAG_2v0210970: hypothetical protein [K02152]
* TVAG_2v0333830: proton-transporting ATPase activity, rotational mechanism [K02144]
* TVAG_2v0852710: V-type proton ATPase subunit A family [K02154]
* TVAG_2v0567620: vacuolar proton-transporting V-type ATPase complex assembly [K02154]
* TVAG_2v0221790: V-type proton ATPase subunit A family [K02154]
* TVAG_2v1013220: ATP hydrolysis coupled proton transport [K02155]
* TVAG_2v0543700: ATP hydrolysis coupled proton transport [K02155]
* TVAG_2v0903240: ATP hydrolysis coupled proton transport [K02155]
* TVAG_2v0936250: ATP hydrolysis coupled proton transport [K02155]
* TVAG_2v0326230: ATP hydrolysis coupled proton transport [K03661]
* TVAG_2v0982520: proton-exporting ATPase activity, phosphorylative mechanism [K02146]
* TVAG_2v0334560: ATP synthase subunit H family [K02153]
* TVAG_2v0185860: inorganic diphosphatase protein [K01507; EC 3.6.1.1]
* TVAG_2v0961510: inorganic diphosphatase protein [K01507; EC 3.6.1.1]
* TVAG_2v0871950: inorganic diphosphatase protein [K01507; EC 3.6.1.1]
* TVAG_2v0523950: inorganic diphosphatase protein [K01507; EC 3.6.1.1]

Compounds on the reference map, across all species:
H2O; ATP; NAD+; NADH; Oxygen; ADP; Orthophosphate; Diphosphate; Succinate; H+; Fumarate; Triphosphate
